Non-homologous end-joining - Chryseobacterium daecheongense
KEGG pathway cdae03450
Organism: Chryseobacterium daecheongense (Prokaryotes > Bacteria > Bacteroidota > Chryseobacterium)
Genes are placed on KEGG's reference pathway by orthology. The organism may not use every step.
Class: Genetic Information Processing > Replication and repair

Nonhomologous end joining (NHEJ) eliminates DNA double-strand breaks (DSBs) by direct ligation. NHEJ involves binding of the KU heterodimer to double-stranded DNA ends, recruitment of DNA-PKcs (MRX complex in yeast), processing of ends, and recruitment of the DNA ligase IV (LIG4)-XRCC4 complex, which brings about ligation. A recent study shows that bacteria accomplish NHEJ using just two proteins (Ku and DNA ligase), whereas eukaryotes require many factors. NHEJ repairs DSBs at all stages of the cell cycle, bringing about the ligation of two DNA DSBs without the need for sequence homology, and so is error-prone.

## Genes
MUU74_07315: Ku protein [K10979]
ligD (MUU74_07305): DNA ligase D [K01971; EC 6.5.1.1]
